MapMan bin: Protein homeostasis > ubiquitin-proteasome system > membrane-associated protein degradation > CDC48-NPL4-UFD1 chaperone complex > component NPL4
Species: Dioscorea dumetorum
Database: MapMan bin assignment (PLAZA 5.0)
Identifier: 19.2.4.1.3
Parent bin: Protein homeostasis > ubiquitin-proteasome system > membrane-associated protein degradation > CDC48-NPL4-UFD1 chaperone complex

Genes assigned to this bin (1):
- DDU256G0174
